A KEGG organism pathway
Organism: Enterococcus avium (Prokaryotes > Bacteria > Bacilli > Enterococcus)
The steps and any description are KEGG's general ones. This genome's genes are matched to them by orthology.

## Reactions
* 1-Acyl-sn-glycerol 3-phosphate => Phosphatidate. Phosphatidate + CoA <=> 1-Acyl-sn-glycerol 3-phosphate + Acyl-CoA (R02241, EC 2.3.1.51). Catalysed by 1-acyl-sn-glycerol-3-phosphate acyltransferase: EH197_11845.
* Glycerol => sn-Glycerol 3-phosphate. ATP + Glycerol <=> ADP + sn-Glycerol 3-phosphate (R00847, EC 2.7.1.30). Catalysed by glycerol kinase: glpK (EH197_02225).
* Acyl phosphate + sn-Glycerol 3-phosphate => 1-Acyl-sn-glycerol 3-phosphate. Acyl phosphate + sn-Glycerol 3-phosphate <=> 1-Acyl-sn-glycerol 3-phosphate + Orthophosphate (R12241, EC 2.3.1.275). Catalysed by acyl phosphate:glycerol-3-phosphate acyltransferase: plsY (EH197_14365).
* 1,2-Diacyl-sn-glycerol => Phosphatidate. ATP + 1,2-Diacyl-sn-glycerol <=> ADP + Phosphatidate (R02240, EC 2.7.1.107). Catalysed by diacylglycerol kinase (ATP): EH197_04155, EH197_16125.
* Diglucosyldiacylglycerol => Glycerophosphoglycoglycerolipid. Phosphatidylglycerol + Diglucosyldiacylglycerol <=> 1,2-Diacyl-sn-glycerol + Glycerophosphoglycoglycerolipid (R05081, EC 2.7.8.20). Catalysed by lipoteichoic acid synthase: EH197_04005, EH197_04295, EH197_15540, EH197_17050.
* 1,2-Diacyl-sn-glycerol => 1,2-Diacyl-3-alpha-D-glucosyl-sn-glycerol. UDP-glucose + 1,2-Diacyl-sn-glycerol <=> UDP + 1,2-Diacyl-3-alpha-D-glucosyl-sn-glycerol (R10850, EC 2.4.1.337). Catalysed by 1,2-diacylglycerol 3-alpha-glucosyltransferase: EH197_18665.
* 1,2-Diacyl-3-alpha-D-glucosyl-sn-glycerol => alpha-Kojibiosyldiacylglycerol. UDP-glucose + 1,2-Diacyl-3-alpha-D-glucosyl-sn-glycerol <=> UDP + alpha-Kojibiosyldiacylglycerol (R05164, EC 2.4.1.208). Catalysed by 1,2-diacylglycerol-3-alpha-glucose alpha-1,2-glucosyltransferase: EH197_18670.
* alpha-Kojibiosyldiacylglycerol => Glycerophosphoglycoglycerolipid. Phosphatidylglycerol + alpha-Kojibiosyldiacylglycerol <=> 1,2-Diacyl-sn-glycerol + Glycerophosphoglycoglycerolipid (R10849, EC 2.7.8.20). Catalysed by lipoteichoic acid synthase: EH197_04005, EH197_04295, EH197_15540, EH197_17050.
* Glycerol <=> Glycerone. Glycerol + NAD+ <=> Glycerone + NADH + H+ (R01034, EC 1.1.1.6). Catalysed by glycerol dehydrogenase: EH197_04820, EH197_16315.
* Glycerone => Glycerone phosphate. Phosphoenolpyruvate + Glycerone <=> Pyruvate + Glycerone phosphate (R01012, EC 2.7.1.121). Catalysed by phosphoenolpyruvate---glycerone phosphotransferase subunit DhaK: dhaK (EH197_02210), EH197_05780, dhaK (EH197_05795), EH197_06215; phosphoenolpyruvate---glycerone phosphotransferase subunit DhaL: dhaL (EH197_02205), dhaL (EH197_05775), EH197_05800, dhaL (EH197_06220); phosphoenolpyruvate---glycerone phosphotransferase subunit DhaM: dhaM (EH197_02200), dhaM (EH197_06200).
* D-Glycerate => 2-Phospho-D-glycerate. D-Glycerate + ATP <=> 2-Phospho-D-glycerate + ADP (R08572, EC 2.7.1.165). Catalysed by glycerate 2-kinase: EH197_09040, EH197_11200.
* Acyl-[acyl-carrier protein] => Acyl phosphate. Acyl-[acyl-carrier protein] + Orthophosphate <=> Acyl phosphate + Acyl-carrier protein (R12240, EC 2.3.1.274). Catalysed by phosphate acyltransferase: plsX (EH197_08040).

## Compounds on the reference map, across all species
UDP-glucose; Acyl-CoA; sn-Glycerol 3-phosphate; D-Glucose 1-phosphate; Glycerone phosphate; Glycerol; Fatty acid; Acyl-[acyl-carrier protein]; Glycerone; 3-Phospho-D-glycerate; D-Glycerate; Phosphatidate; Triacylglycerol; D-Glyceraldehyde; 2-Phospho-D-glycerate; 1,2-Diacyl-sn-glycerol; 1-Acyl-sn-glycerol 3-phosphate; 3-Hydroxypropanal; 1-Acylglycerol; Acyl phosphate; Propane-1,3-diol; 1,2-Diacyl-3-beta-D-galactosyl-sn-glycerol; 3-D-Glucosyl-1,2-diacylglycerol; 2-Acyl-3-O-(beta-D-galactosyl)-sn-glycerol; 1,2-Diacyl-3-[3-(alpha-D-N-acetylneuraminyl)-beta-D-galactosyl]-sn-glycerol; 3-beta-D-Galactosyl-sn-glycerol; Digalactosyl-diacylglycerol; Acyl1-monogalactosyl-diacylglycerol; Diglucosyldiacylglycerol; Glycerophosphoglycoglycerolipid; Lipoteichoic acid; 1,2-Diacyl-3-alpha-D-glucosyl-sn-glycerol; alpha-Kojibiosyldiacylglycerol; UDP-6-sulfoquinovose; Sulfoquinovosyldiacylglycerol; Glycerophosphoglycoglycerolipid; Lipoteichoic acid; 1,2-Diacyl-3-O-[beta-D-galactosyl-(1->6)-beta-D-galactosyl]-sn-glycerol

Name of this pathway: Glycerolipid metabolism - Enterococcus avium
KEGG pathway eav00561
Class: Metabolism > Lipid metabolism

## Related pathways
* Glycolysis / Gluconeogenesis; Glycerophospholipid metabolism
